One subsystem of EMBL GEMs Mycobacterium malmoense IP1130001, a genome-scale metabolic model of Mycobacterium malmoense IP1130001: 26 reactions and 21 genes.
The model file names no subsystems; reactions are grouped by the subsystem or pathway that their identifiers have in BiGG, VMH, KEGG or MetaCyc, so a group may be only a fragment of its pathway.

reaction | equation | compartment | EC | gene rule | PMID
Cadmium (+2) transport in via permease (no H+) | Cadmium [periplasm] → Cadmium [cytosol] | several | - | - | -
Chloride transport out via proton antiport (2:1) (periplasm) | H+ [cytosol] + 2 Chloride [periplasm] → 2 Chloride [cytosol] + H+ [periplasm] | several | - | WP_083009067.1 or WP_083010640.1 | -
Cobalt (Co+2) ABC transporter (periplasm) | ATP [cytosol] + Co2+ [cytosol] + H2O [cytosol] → ADP [cytosol] + H+ [cytosol] + Phosphate [cytosol] + Co2+ [periplasm] | several | - | WP_083010881.1 | -
FMNH2-dependent monooxygenase | Reduced FMN + Isethionic acid + O2 → FMN + Glycolaldehyde + H+ + H2O + Sulfite | cytosol | 1.14.14.5 | WP_083008777.1 | -
FMNH2-dependent monooxygenase (methanesulfonate) | Reduced FMN + Methanesulfonate + O2 → Formaldehyde + FMN + H+ + H2O + Sulfite | cytosol | 1.14.14.5 | WP_083008777.1 | -
FMNH2-dependent monooxygenase (ethanesulfonate) | Ethanesulfonate + Reduced FMN + O2 → Acetaldehyde + FMN + H+ + H2O + Sulfite | cytosol | - | WP_083008777.1 | -
FMNH2-dependent monooxygenase (butanesulfonate) | Butanesulfonate + Reduced FMN + O2 → Butanal + FMN + H+ + H2O + Sulfite | cytosol | 1.14.14.5 | WP_083008777.1 | -
FMNH2-dependent monooxygenase (sulfoacetate) | Reduced FMN + O2 + Sulfoacetate → FMN + Glyoxylate + H+ + H2O + Sulfite | cytosol | - | WP_083008777.1 | -
Iron (II) transport via ABC system (periplasm) | ATP [cytosol] + H2O [cytosol] + Fe2+ [periplasm] → ADP [cytosol] + Fe2+ [cytosol] + H+ [cytosol] + Phosphate [cytosol] | several | - | WP_083008928.1 or WP_083012775.1 | -
Iron (II) transport in via proton symport (periplasm) | Fe2+ [periplasm] + H+ [periplasm] → Fe2+ [cytosol] + H+ [cytosol] | several | - | WP_071510499.1 | -
Fe-enterobactin transport via ABC system (periplasm) | ATP [cytosol] + H2O [cytosol] + Fe-enterobactin [periplasm] → ADP [cytosol] + Fe-enterobactin [cytosol] + H+ [cytosol] + Phosphate [cytosol] | several | 3.6.3.34 | - | -
Fe-enterobactin reduction (Fe(III)-unloading) | Flavin adenine dinucleotide reduced + 2 Fe-enterobactin → 2 Enterochelin + Flavin adenine dinucleotide oxidized + 2 Fe2+ + 2 H+ | cytosol | - | - | -
Enterochelin transport (secretion periplasm) | Enterochelin [periplasm] + H+ [periplasm] → H+ [cytosol] + Enterochelin [extracellular space] | several | - | WP_083011419.1 | -
Magnesium (Mg+2) ABC transporter (ubtake, periplasm) | ATP [cytosol] + H2O [cytosol] + Magnesium [periplasm] → ADP [cytosol] + H+ [cytosol] + Magnesium [cytosol] + Phosphate [cytosol] | several | 3.6.3.2 | WP_071512293.1 or WP_083010733.1 | -
Molybdate transport via ABC system (periplasm) | ATP [cytosol] + H2O [cytosol] + Molybdate [periplasm] → ADP [cytosol] + H+ [cytosol] + Molybdate [cytosol] + Phosphate [cytosol] | several | 3.6.3.29 | WP_083009610.1 and WP_083009614.1 | -
Sodium transport out via proton antiport (cytoplasm to periplasm) | Sodium [cytosol] + H+ [periplasm] → H+ [cytosol] + Sodium [periplasm] | several | - | WP_071508921.1 | -
Ammonia reversible transport (periplasm) | Ammonium [periplasm] ⇌ Ammonium [cytosol] | several | - | none (spontaneous) | -
Nickle (Ni+2) transport out via proton antiport (periplasm) | Nickel [cytosol] + H+ [periplasm] → H+ [cytosol] + Nickel [periplasm] | several | - | - | -
NO transport (diffusion) | Nitric oxide [periplasm] ⇌ Nitric oxide [cytosol] | several | - | none (spontaneous) | -
Phosphate transport via ABC system (uptake, periplasm) | ATP [cytosol] + H2O [cytosol] + Phosphate [periplasm] → ADP [cytosol] + H+ [cytosol] + 2 Phosphate [cytosol] | several | 3.6.3.27 | WP_071510525.1 and WP_071510639.1 and WP_083012892.1 and WP_083012895.1 | -
Salmochelin S4 Fe III transport via ABC system periplasm | ATP [cytosol] + H2O [cytosol] + Salmochelin-S4-Fe-III [periplasm] → ADP [cytosol] + H+ [cytosol] + Phosphate [cytosol] + Salmochelin-S4-Fe-III [cytosol] | several | - | - | -
Salmochelin S4 Fe III reduction Fe III unloading | Flavin adenine dinucleotide reduced + 2 Salmochelin-S4-Fe-III → Flavin adenine dinucleotide oxidized + 2 Fe2+ + 2 H+ + 2 Salmochelin-S4 | cytosol | - | - | -
Salmochelin S4 transport secretion periplasm | H+ [periplasm] + Salmochelin-S4 [periplasm] → H+ [cytosol] + Salmochelin-S4 [extracellular space] | several | - | - | -
Sulfate transport in via proton symport (periplasm to cytoplasm) | H+ [periplasm] + Sulfate [periplasm] → H+ [cytosol] + Sulfate [cytosol] | several | - | - | -
Potassium transport in via proton symport (periplasm) | H+ [periplasm] + Potassium [periplasm] → H+ [cytosol] + Potassium [cytosol] | several | - | WP_083010059.1 or WP_083011173.1 | -
Potassium transport out via proton antiport (periplasm) | Potassium [cytosol] + H+ [periplasm] → H+ [cytosol] + Potassium [periplasm] | several | - | WP_071512475.1 or WP_083012307.1 | -

Genes: WP_083009067.1, WP_083010640.1, WP_083010881.1, WP_083008777.1, WP_083008928.1, WP_083012775.1, WP_071510499.1, WP_083011419.1, WP_083010059.1, WP_083011173.1, WP_071512475.1, WP_083012307.1, WP_071512293.1, WP_083010733.1, WP_083009610.1, WP_083009614.1, WP_071508921.1, WP_071510525.1, WP_071510639.1, WP_083012892.1, WP_083012895.1

Subsystem: Inorganic Ion Transport and Metabolism